A KEGG organism pathway
Organism: Spiroplasma taiwanense (Prokaryotes > Bacteria > Mycoplasmatota > Spiroplasma)
Projected from a reference pathway through KEGG orthologs, so not all of it need apply to this organism.

Reactions
* D-Glucose 1-phosphate <=> D-Glucose 6-phosphate (R08639, EC 5.4.2.2). Catalysed by phosphoglucomutase: manB (STAIW_v1c03120).
* D-Glucose => D-Glucose 6-phosphate. ATP + D-Glucose <=> ADP + D-Glucose 6-phosphate (R00299, EC 2.7.1.2). Catalysed by glucokinase: glk (STAIW_v1c02280), glk (STAIW_v1c06870), STAIW_v1c07950.
* D-Glucose 6-phosphate <=> D-Fructose 6-phosphate (R00771, EC 5.3.1.9). Catalysed by glucose-6-phosphate isomerase: pgi (STAIW_v1c09010).
* alpha,alpha-Trehalose => alpha,alpha'-Trehalose 6-phosphate. alpha,alpha-Trehalose + Protein N(pi)-phospho-L-histidine <=> alpha,alpha'-Trehalose 6-phosphate + Protein histidine (R02780, EC 2.7.1.201). Catalysed by sugar PTS system EIIA component: crr (STAIW_v1c01270).
* Cellobiose => 6-Phospho-beta-D-glucosyl-(1,4)-D-glucose. Protein N(pi)-phospho-L-histidine + Cellobiose <=> Protein histidine + 6-Phospho-beta-D-glucosyl-(1,4)-D-glucose (R11172, EC 2.7.1.205). Catalysed by cellobiose PTS system EIIA component: celC (STAIW_v1c02270); cellobiose PTS system EIIB component: celA (STAIW_v1c02350).
* 6-Phospho-beta-D-glucosyl-(1,4)-D-glucose => D-Glucose 6-phosphate + D-Glucose. 6-Phospho-beta-D-glucosyl-(1,4)-D-glucose + H2O <=> D-Glucose + D-Glucose 6-phosphate (R00839, EC 3.2.1.86). Catalysed by 6-phospho-beta-glucosidase: bgl (STAIW_v1c06220).
* Maltose => Maltose 6'-phosphate. Protein N(pi)-phospho-L-histidine + Maltose <=> Protein histidine + Maltose 6'-phosphate (R04111, EC 2.7.1.208). Catalysed by sugar PTS system EIIA component: crr.
* Sucrose => Sucrose 6-phosphate. Sucrose + Protein N(pi)-phospho-L-histidine <=> Sucrose 6-phosphate + Protein histidine (R00811, EC 2.7.1.211). Catalysed by sucrose PTS system EIIBCA or EIIBC component: scrA (STAIW_v1c07760).

The pathway described above: Starch and sucrose metabolism - Spiroplasma taiwanense
KEGG pathway stai00500
Class: Metabolism > Carbohydrate metabolism
